Subunit: AVL9
Organism: Homo sapiens

Predicted complexes listed under this subunit:
AVL9, HMCN1 [hu.MAP3]
HORMAD2, AVL9, HMCN1 [hu.MAP3]